Organism: Litchfieldella anticariensis FP35 = DSM 16096. Proteins placed by automatic annotation (unreviewed entries).

Sub-pathway: heme O from protoheme
Step 1 of 1: heme o synthase (EC 2.5.1.141). Genes: cyoE (L861_10125, S2KKK7), cyoE (L861_03090, S2KQZ5)
  heme b + (2E,6E)-farnesyl diphosphate + H2O = Fe(II)-heme o + diphosphate [RHEA:28070]

Pathway: heme O biosynthesis (porphyrin-containing compound metabolism) in Litchfieldella anticariensis FP35 = DSM 16096.
